# Base excision repair - Serpentinimonas maccroryi
KEGG pathway cbab03410
Organism: Serpentinimonas maccroryi (Prokaryotes > Bacteria > Betaproteobacteria > Serpentinimonas)
Derived from the reference map by orthology, which does not show that the pathway is active here.
Class: Genetic Information Processing > Replication and repair

Genes:
  SMCB_0406: predicted EndoIII-related endonuclease [K10773; EC 3.2.2.-, 4.2.99.18]
  SMCB_2050: uracil DNA glycosylase [K03648; EC 3.2.2.27]
  SMCB_0884: A/G-specific DNA glycosylase [K03575; EC 3.2.2.31]
  SMCB_0882: formamidopyrimidine-DNA glycosylase [K10563; EC 3.2.2.23, 4.2.99.18]
  alkA (SMCB_1175): 3-methyladenine DNA glycosylase/8-oxoguanine DNA glycosylase [K01247; EC 3.2.2.21]
  SMCB_2265: uracil-DNA glycosylase [K21929; EC 3.2.2.27]
  SMCB_1739: exonuclease III [K01142; EC 3.1.11.2]
  SMCB_0184: exonuclease III [K01142; EC 3.1.11.2]
  SMCB_0281: DNA polymerase I - 3'-5' exonuclease and polymerase domains [K02335; EC 2.7.7.7]
  recJ (SMCB_0497): single-stranded DNA-specific exonuclease [K07462; EC 3.1.-.-]
  SMCB_1123: NAD-dependent DNA ligase containing BRCT domain type II [K01972; EC 6.5.1.2]
